Pathway: Cholesterol metabolism - Eptesicus fuscus (big brown bat)
KEGG pathway efus04979
Organism: Eptesicus fuscus (big brown bat) (Eukaryotes > Animals > Mammals > Chiroptera)
Genes are placed on KEGG's reference pathway by orthology. The organism may not use every step.
Class: Organismal Systems > Digestive system

Cholesterol is an essential component of mammalian cell membranes as well as a precursor of bile acids, vitamin D and steroid hormones. Cholesterol homeostasis in humans is regulated by well-balanced mechanisms of intestinal uptake, endogenous synthesis, transport in lipoprotein particles, and biliary excretion. Its abnormal metabolism can lead to increased risk for various endocrine disorders and cardiovascular diseases.

Interactions and regulation (reference wiring, genes placed by orthology)
* APOC2 activates LPL.
* ABCA1 binds APOA1.
* APOA1 activates LCAT.
* 129147718 [APOC1] activates LCAT.
* APOH activates LPL.
* ANGPTL8 activates ANGPTL3/ANGPTL4.
* ANGPTL3/ANGPTL4 inhibits LPL.
* APOA1 binds ABCA1.
* APOB binds SORT1 and LDLR.
* LDLRAP1 binds LDLR.
* APOE binds LRP1/LRP2.
* LRPAP1 inhibits LRP1/LRP2.
* MYLIP ubiquitinates LDLR.
* NPC1 binds OSBPL5.
* VDAC1 group (VDAC1, VDAC2, VDAC3, 103287362 [VDAC2]) binds TSPO2/TSPO.
* TSPO2/TSPO binds VDAC1 group.
* VDAC1 group binds STAR.
* SORT1 binds APOB.

Genes
* 103289402: sterol 26-hydroxylase, mitochondrial isoform X1 [K00488; EC 1.14.15.15]
* 103287617: cytochrome P450 7A1 [K00489; EC 1.14.14.23]
* SOAT2 (103285336): sterol O-acyltransferase 2 [K00637; EC 2.3.1.26]
* SOAT1 (103290107): sterol O-acyltransferase 1 [K00637; EC 2.3.1.26]
* LCAT (103284602): phosphatidylcholine-sterol acyltransferase [K00650; EC 2.3.1.43]
* LIPA (103296386): lysosomal acid lipase/cholesteryl ester hydrolase [K01052; EC 3.1.1.13]
* LPL (103299571): lipoprotein lipase [K01059; EC 3.1.1.34]
* APOE (103301404): apolipoprotein E [K04524]
* LRP1 (103292454): prolow-density lipoprotein receptor-related protein 1 [K04550]
* ABCA1 (103286372): ATP-binding cassette, subfamily A (ABC1), member 1 [K05641]
* ABCB11 (103283345): ATP-binding cassette, subfamily B (MDR/TAP), member 11 [K05664]
* ABCG5 (103305433): ATP-binding cassette, subfamily G (WHITE), member 5 (sterolin 1) [K05683]
* ABCG8 (103305432): ATP-binding cassette, subfamily G (WHITE), member 8 (sterolin 2) [K05684]
* TSPO2 (103295481): translocator protein [K05770]
* TSPO (103298627): translocator protein [K05770]
* VDAC1 (103286741): voltage-dependent anion-selective channel protein 1 [K05862]
* VAPA (103302736): vesicle-associated membrane protein-associated protein A isoform X2 [K06096]
* LRP2 (103283497): low-density lipoprotein receptor-related protein 2 [K06233]
* CD36 (103293278): platelet glycoprotein 4 [K06259]
* APOA1 (103293828): apolipoprotein A-I [K08757]
* APOC3 (103293829): apolipoprotein C-III [K08759]
* APOA4 (103293830): apolipoprotein A-IV [K08760]
* PLTP (103301909): phospholipid transfer protein [K08761]
* ANGPTL4 (103295036): angiopoietin-like 4 [K08767]
* MYLIP (103290165): E3 ubiquitin-protein ligase MYLIP [K10637; EC 2.3.2.27]
* VAPB (103285778): vesicle-associated membrane protein-associated protein B/C isoform X1 [K10707]
* NPC1 (103292198): NPC intracellular cholesterol transporter 1 isoform X1 [K12385]
* SORT1 (103291146): sortilin isoform X1 [K12388]
* LDLR (103301164): LOW QUALITY PROTEIN: low-density lipoprotein receptor [K12473]
* LDLRAP1 (103291932): low density lipoprotein receptor adapter protein 1 [K12474]
* NPC2 (103283578): NPC intracellular cholesterol transporter 2 [K13443]
* SCARB1 (103300392): scavenger receptor class B member 1 isoform X1 [K13885]
* NCEH1 (103286738): neutral cholesterol ester hydrolase 1 [K14349; EC 3.1.1.-]
* APOB (103305564): apolipoprotein B [K14462]
* 103287362: voltage-dependent anion channel protein 2 [K15040]
* VDAC2 (103289448): LOW QUALITY PROTEIN: voltage-dependent anion-selective channel protein 2 [K15040]
* VDAC3 (103288183): voltage-dependent anion-selective channel protein 3 [K15041]
* STAR (103290259): steroidogenic acute regulatory protein, mitochondrial [K16931]
* APOH (103293118): beta-2-glycoprotein 1 [K17305]
* OSBPL5 (103304077): oxysterol-binding protein-related protein 5 [K20464]
* LIPC (103287465): hepatic triacylglycerol lipase [K22283; EC 3.1.1.3]
* LIPG (103292126): endothelial lipase [K22284; EC 3.1.1.3]
* 129147718: apolipoprotein C-I [K22286]
* APOC2 (103301402): apolipoprotein C-II [K22287]
* ANGPTL3 (103284080): angiopoietin-like 3 [K22288]
* ANGPTL8 (103301110): angiopoietin-like 8 [K22289]
* LRPAP1 (103294503): alpha-2-macroglobulin receptor-associated protein [K22290]
